# RNA biosynthesis > transcriptional regulation > NF-Y transcription factor complex > component NF-YB

Organism: Calamus simplicifolius
Source: MapMan bin assignment (PLAZA 5.0)

Genes assigned to this bin (22):
CALSI_Maker00001926, CALSI_Maker00007645, CALSI_Maker00017624, CALSI_Maker00020649, CALSI_Maker00020809, CALSI_Maker00021419, CALSI_Maker00030539, CALSI_Maker00034229, CALSI_Maker00037386, CALSI_Maker00037407, CALSI_Maker00037583, CALSI_Maker00037585, CALSI_Maker00038635, CALSI_Maker00039977, CALSI_Maker00039978, CALSI_Maker00039983, CALSI_Maker00042817, CALSI_Maker00042892, CALSI_Maker00042894, CALSI_Maker00045137, CALSI_Maker00045860, CALSI_Maker00049118

Identifier: 15.5.49.2
Parent bin: RNA biosynthesis > transcriptional regulation > NF-Y transcription factor complex
